Formation of neuronal progenitor and neuronal BAF (npBAF and nBAF)

Organism: Gallus gallus
Source: Reactome R-GGA-9934037

Inferred computationally, by protein orthology, from the curated human pathway; names of forms and residue numbers follow that pathway's proteins.

PMID: 33143733, 32958894, 17640523, 26601204, 24090879, 23785148

Part of: SWI/SNF chromatin remodelers

Steps:

1. Formation of neuronal progenitor BAF (npBAF)
Equation: SMARCA2 + ARID1B + esBAF -> SMARCD2 + npBAF
Compartment: nucleoplasm
Where:
  esBAF = complex of SMARCC1:SMARCC2 dimer:SMARCD1:SMARCE1:SMARCB1ARID1A:DPF2, PHF10, SMARCA4, BCL11A,B-containing ATPase module
  SMARCC1:SMARCC2 dimer:SMARCD1:SMARCE1:SMARCB1ARID1A:DPF2, PHF10 = complex of DPF2,PHF10, SMARCC1:SMARCC2 dimer:SMARCD1:SMARCE1:SMARCB1:ARID1A
  DPF2,PHF10 = any of PHF10, DPF2
  SMARCC1:SMARCC2 dimer:SMARCD1:SMARCE1:SMARCB1:ARID1A = complex of ARID1A, SMARCC1:SMARCC2 dimer:SMARCD1:SMARCE1:SMARCB1
  SMARCC1:SMARCC2 dimer:SMARCD1:SMARCE1:SMARCB1 = complex of SMARCC1:SMARCC2 dimer:SMARCD, SMARCB1, SMARCE1
  SMARCC1:SMARCC2 dimer:SMARCD = complex of SMARCC1:SMARCC2 dimer, SMARCD1, (SMARCD2, SMARCD3)
  SMARCC1:SMARCC2 dimer = complex of SMARCC2, SMARCC1
  SMARCD1, (SMARCD2, SMARCD3) = any of SMARCD1, SMARCD2, SMARCD3
  SMARCA4, BCL11A,B-containing ATPase module = complex of BCL11A, BCL11B, ACTL6A, SMARCA4, SS18, ACTB (ACTG1L), BCL7A,B,C
  BCL11A, BCL11B = any of BCL11A, BCL11B
  BCL7A,B,C = any of BCL7A, BCL7B
  npBAF = complex of SMARCB1, BCL11A, BCL11B, DPF2,PHF10, SMARCC1:SMARCC2 dimer, ACTL6A, ACTB (ACTG1L), SS18, BCL7A,B,C, SMARCE1, ARID1A,B, SMARCA2,SMARCA4, SMARCD1, SMARCD3
  ARID1A,B = any of ARID1A, ARID1B
  SMARCA2,SMARCA4 = any of SMARCA2, SMARCA4
  SMARCD1, SMARCD3 = any of SMARCD1, SMARCD3
PMID: 33143733, 32958894, 17640523, 26601204, 24090879, 23785148
Follows, from another pathway: SMARCA4, BCL11A,B-containing ATPase module binds SMARCC1:SMACC2 dimer:SMARCD1:SMARCE1:SMARCB1:ARID1A:DPF2, PHF10 (in Formation of the embryonic stem cell BAF (esBAF) complex)

Members (20): ACTG1L, ACTL6A, ARID1A, ARID1B, BCL11A, BCL11B, BCL7A, BCL7B, DPF2, PHF10, SMARCA2, SMARCA4, SMARCB1, SMARCC1, SMARCC2, SMARCD1, SMARCD2, SMARCD3, SMARCE1, SS18